Glycerolipid metabolism in Schizosaccharomyces pombe (part 1 of 6)
Subsystem of ecModel_batch_improved (Yeast-Species-GEMs, ec_Schizosaccharomyces_pombe_GEM), a genome-scale metabolic model of Schizosaccharomyces pombe. It holds 629 reactions and 16 genes.

1. aldehyde dehydrogenase (acetaldehyde, NADP) (No1) (r_0173No1)
   acetaldehyde + H2O + NADP(+) + 7.7375e-06 prot_O14293 -> acetate + 2 H+ + NADPH  (cytoplasm)
   Genes: YF19_SCHPO

2. aldehyde dehydrogenase (acetylaldehyde, NAD) (No1) (r_0174No1)
   acetaldehyde [mitochondrion] + H2O [mitochondrion] + NAD [mitochondrion] + 7.7375e-06 prot_O14293 [cytoplasm] -> acetate [mitochondrion] + 2 H+ [mitochondrion] + NADH [mitochondrion]
   Genes: YF19_SCHPO

3. aldehyde dehydrogenase (acetylaldehyde, NADP) (No1) (r_0175No1)
   acetaldehyde [mitochondrion] + H2O [mitochondrion] + NADP(+) [mitochondrion] + 7.7375e-06 prot_O14293 [cytoplasm] -> acetate [mitochondrion] + 2 H+ [mitochondrion] + NADPH [mitochondrion]
   Genes: YF19_SCHPO

4. aldehyde dehydrogenase (indole-3-acetaldehyde, NAD) (No1) (r_0176No1)
   H2O [mitochondrion] + indol-3-ylacetaldehyde [mitochondrion] + NAD [mitochondrion] + 2.2731e-06 prot_O14293 [cytoplasm] -> 2 H+ [mitochondrion] + indole-3-acetate [mitochondrion] + NADH [mitochondrion]
   Genes: YF19_SCHPO

5. aldehyde dehydrogenase (indole-3-acetaldehyde, NADP) (No1) (r_0177No1)
   H2O + indol-3-ylacetaldehyde + NADP(+) + 2.2731e-06 prot_O14293 -> 2 H+ + indole-3-acetate + NADPH  (cytoplasm)
   Genes: YF19_SCHPO

6. aldehyde dehydrogenase (indole-3-acetaldehyde, NADP) (No1) (r_0178No1)
   H2O [mitochondrion] + indol-3-ylacetaldehyde [mitochondrion] + NADP(+) [mitochondrion] + 2.2731e-06 prot_O14293 [cytoplasm] -> 2 H+ [mitochondrion] + indole-3-acetate [mitochondrion] + NADPH [mitochondrion]
   Genes: YF19_SCHPO

7. Aminobutyraldehyde dehydrogenase (No1) (r_0201No1)
   4-aminobutanal [mitochondrion] + H2O [mitochondrion] + NAD [mitochondrion] + 2.2731e-06 prot_O14293 [cytoplasm] -> gamma-aminobutyrate [mitochondrion] + 2 H+ [mitochondrion] + NADH [mitochondrion]
   Genes: YF19_SCHPO

8. dihydroxyacetone kinase (arm) (arm_r_0354)
   ATP + glycerone -> pmet_r_0354  (cytoplasm)
   Genes: DAK2_SCHPO or DAK1_SCHPO

9. dihydroxyacetone kinase (No1) (r_0354No1)
   pmet_r_0354 + 1.1564e-05 prot_O74215 -> ADP + dihydroxyacetone phosphate + H+  (cytoplasm)
   Genes: DAK2_SCHPO

10. dihydroxyacetone kinase (No2) (r_0354No2)
   pmet_r_0354 + 1.1564e-05 prot_O13902 -> ADP + dihydroxyacetone phosphate + H+  (cytoplasm)
   Genes: DAK1_SCHPO

11. glycerol-3-phosphate acyltransferase (16:0), ER membrane (No1) (r_2308No1)
   palmitoyl-CoA [endoplasmic reticulum membrane] + glycerol 3-phosphate [endoplasmic reticulum membrane] + 0.0017361 prot_Q9P7P0 [cytoplasm] -> coenzyme A [endoplasmic reticulum membrane] + 1-acyl-sn-glycerol 3-phosphate (16:0) [endoplasmic reticulum membrane]
   Genes: YOL4_SCHPO

12. 1-acyl-sn-glycerol-3-phosphate acyltransferase (1-16:0, 2-16:1), ER membrane (No1) (r_2332No1)
   palmitoleoyl-CoA(4-) [endoplasmic reticulum membrane] + 1-acyl-sn-glycerol 3-phosphate (16:0) [endoplasmic reticulum membrane] + 8.2305e-06 prot_O42916 [cytoplasm] -> coenzyme A [endoplasmic reticulum membrane] + phosphatidate (1-16:0, 2-16:1) [endoplasmic reticulum membrane]
   Genes: ALE1_SCHPO

13. PA phosphatase (1-16:0, 2-16:1), ER membrane (r_2344), EC 3.1.3.4
   H2O + phosphatidate (1-16:0, 2-16:1) -> phosphate + diglyceride (1-16:0, 2-16:1)  (endoplasmic reticulum membrane)
   Genes: NED1_SCHPO

14. diacylglycerol acyltransferase (1-16:0, 2-16:1, 3-16:0), ER membrane (arm) (arm_r_2368)
   palmitoyl-CoA + diglyceride (1-16:0, 2-16:1) -> pmet_r_2368  (endoplasmic reticulum membrane)
   Genes: AREH1_SCHPO or DGAT2_SCHPO

15. diacylglycerol acyltransferase (1-16:0, 2-16:1, 3-16:0), ER membrane (No1) (r_2368No1)
   2.69e-08 prot_Q10269 [cytoplasm] + pmet_r_2368 [endoplasmic reticulum membrane] -> coenzyme A [endoplasmic reticulum membrane] + triglyceride (1-16:0, 2-16:1, 3-16:0) [endoplasmic reticulum membrane]
   Genes: AREH1_SCHPO

16. diacylglycerol acyltransferase (1-16:0, 2-16:1, 3-16:0), ER membrane (No2) (r_2368No2)
   pmet_r_2368 [endoplasmic reticulum membrane] + 0.00032051 prot_O74850 [cytoplasm] -> coenzyme A [endoplasmic reticulum membrane] + triglyceride (1-16:0, 2-16:1, 3-16:0) [endoplasmic reticulum membrane]
   Genes: DGAT2_SCHPO

17. diacylglycerol acyltransferase (1-16:0, 2-16:1, 3-16:1), ER membrane (arm) (arm_r_2376)
   palmitoleoyl-CoA(4-) + diglyceride (1-16:0, 2-16:1) -> pmet_r_2376  (endoplasmic reticulum membrane)
   Genes: AREH1_SCHPO or DGAT2_SCHPO

18. diacylglycerol acyltransferase (1-16:0, 2-16:1, 3-16:1), ER membrane (No1) (r_2376No1)
   2.69e-08 prot_Q10269 [cytoplasm] + pmet_r_2376 [endoplasmic reticulum membrane] -> coenzyme A [endoplasmic reticulum membrane] + triglyceride (1-16:0, 2-16:1, 3-16:1) [endoplasmic reticulum membrane]
   Genes: AREH1_SCHPO

19. PE (1-16:0, 2-16:1) diacylglycerol (1-16:0, 2-16:1) acyltransferase, ER membrane (reversible) (No1) (r_2884_REVNo1)
   triglyceride (1-16:0, 2-16:1, 3-16:1) [endoplasmic reticulum membrane] + 1-acylglycerophosphoethanolamine (16:0) [endoplasmic reticulum membrane] + 0.080221 prot_O94680 [cytoplasm] -> diglyceride (1-16:0, 2-16:1) [endoplasmic reticulum membrane] + phosphatidylethanolamine (1-16:0, 2-16:1) [endoplasmic reticulum membrane]
   Genes: PDAT_SCHPO

20. diacylglycerol acyltransferase (1-16:0, 2-16:1, 3-18:0), ER membrane (arm) (arm_r_2384)
   stearoyl-CoA + diglyceride (1-16:0, 2-16:1) -> pmet_r_2384  (endoplasmic reticulum membrane)
   Genes: AREH1_SCHPO or DGAT2_SCHPO

21. diacylglycerol acyltransferase (1-16:0, 2-16:1, 3-18:0), ER membrane (No1) (r_2384No1)
   2.69e-08 prot_Q10269 [cytoplasm] + pmet_r_2384 [endoplasmic reticulum membrane] -> coenzyme A [endoplasmic reticulum membrane] + triglyceride (1-16:0, 2-16:1, 3-18:0) [endoplasmic reticulum membrane]
   Genes: AREH1_SCHPO

22. diacylglycerol acyltransferase (1-16:0, 2-16:1, 3-18:0), ER membrane (No2) (r_2384No2)
   0.00032051 prot_O74850 [cytoplasm] + pmet_r_2384 [endoplasmic reticulum membrane] -> coenzyme A [endoplasmic reticulum membrane] + triglyceride (1-16:0, 2-16:1, 3-18:0) [endoplasmic reticulum membrane]
   Genes: DGAT2_SCHPO

23. diacylglycerol acyltransferase (1-16:0, 2-16:1, 3-18:1), ER membrane (arm) (arm_r_2392)
   oleoyl-CoA + diglyceride (1-16:0, 2-16:1) -> pmet_r_2392  (endoplasmic reticulum membrane)
   Genes: AREH1_SCHPO or DGAT2_SCHPO

24. diacylglycerol acyltransferase (1-16:0, 2-16:1, 3-18:1), ER membrane (No1) (r_2392No1)
   2.69e-08 prot_Q10269 [cytoplasm] + pmet_r_2392 [endoplasmic reticulum membrane] -> coenzyme A [endoplasmic reticulum membrane] + triglyceride (1-16:0, 2-16:1, 3-18:1) [endoplasmic reticulum membrane]
   Genes: AREH1_SCHPO

25. PE (1-16:0, 2-18:1) diacylglycerol (1-16:0, 2-16:1) acyltransferase, ER membrane (reversible) (No1) (r_2888_REVNo1)
   triglyceride (1-16:0, 2-16:1, 3-18:1) [endoplasmic reticulum membrane] + 1-acylglycerophosphoethanolamine (16:0) [endoplasmic reticulum membrane] + 0.080221 prot_O94680 [cytoplasm] -> diglyceride (1-16:0, 2-16:1) [endoplasmic reticulum membrane] + phosphatidylethanolamine (1-16:0, 2-18:1) [endoplasmic reticulum membrane]
   Genes: PDAT_SCHPO

26. PE (1-16:0, 2-16:1) diacylglycerol (1-16:0, 2-16:1) acyltransferase, ER membrane (No1) (r_2884No1)
   diglyceride (1-16:0, 2-16:1) [endoplasmic reticulum membrane] + phosphatidylethanolamine (1-16:0, 2-16:1) [endoplasmic reticulum membrane] + 0.080221 prot_O94680 [cytoplasm] -> triglyceride (1-16:0, 2-16:1, 3-16:1) [endoplasmic reticulum membrane] + 1-acylglycerophosphoethanolamine (16:0) [endoplasmic reticulum membrane]
   Genes: PDAT_SCHPO

27. PE (1-16:1, 2-16:1) diacylglycerol (1-16:0, 2-16:1) acyltransferase, ER membrane (reversible) (No1) (r_2885_REVNo1)
   triglyceride (1-16:0, 2-16:1, 3-16:1) [endoplasmic reticulum membrane] + 1-acylglycerophosphoethanolamine (16:1) [endoplasmic reticulum membrane] + 0.080221 prot_O94680 [cytoplasm] -> diglyceride (1-16:0, 2-16:1) [endoplasmic reticulum membrane] + phosphatidylethanolamine (1-16:1, 2-16:1) [endoplasmic reticulum membrane]
   Genes: PDAT_SCHPO

28. PE (1-16:1, 2-16:1) diacylglycerol (1-16:0, 2-16:1) acyltransferase, ER membrane (No1) (r_2885No1)
   diglyceride (1-16:0, 2-16:1) [endoplasmic reticulum membrane] + phosphatidylethanolamine (1-16:1, 2-16:1) [endoplasmic reticulum membrane] + 0.080221 prot_O94680 [cytoplasm] -> triglyceride (1-16:0, 2-16:1, 3-16:1) [endoplasmic reticulum membrane] + 1-acylglycerophosphoethanolamine (16:1) [endoplasmic reticulum membrane]
   Genes: PDAT_SCHPO

29. PE (1-18:0, 2-16:1) diacylglycerol (1-16:0, 2-16:1) acyltransferase, ER membrane (reversible) (No1) (r_2886_REVNo1)
   triglyceride (1-16:0, 2-16:1, 3-16:1) [endoplasmic reticulum membrane] + 1-acylglycerophosphoethanolamine (18:0) [endoplasmic reticulum membrane] + 0.080221 prot_O94680 [cytoplasm] -> diglyceride (1-16:0, 2-16:1) [endoplasmic reticulum membrane] + phosphatidylethanolamine (1-18:0, 2-16:1) [endoplasmic reticulum membrane]
   Genes: PDAT_SCHPO

30. PE (1-18:0, 2-16:1) diacylglycerol (1-16:0, 2-16:1) acyltransferase, ER membrane (No1) (r_2886No1)
   diglyceride (1-16:0, 2-16:1) [endoplasmic reticulum membrane] + phosphatidylethanolamine (1-18:0, 2-16:1) [endoplasmic reticulum membrane] + 0.080221 prot_O94680 [cytoplasm] -> triglyceride (1-16:0, 2-16:1, 3-16:1) [endoplasmic reticulum membrane] + 1-acylglycerophosphoethanolamine (18:0) [endoplasmic reticulum membrane]
   Genes: PDAT_SCHPO

31. PE (1-18:1, 2-16:1) diacylglycerol (1-16:0, 2-16:1) acyltransferase, ER membrane (reversible) (No1) (r_2887_REVNo1)
   triglyceride (1-16:0, 2-16:1, 3-16:1) [endoplasmic reticulum membrane] + 1-acylglycerophosphoethanolamine (18:1) [endoplasmic reticulum membrane] + 0.080221 prot_O94680 [cytoplasm] -> diglyceride (1-16:0, 2-16:1) [endoplasmic reticulum membrane] + phosphatidylethanolamine (1-18:1, 2-16:1) [endoplasmic reticulum membrane]
   Genes: PDAT_SCHPO

32. PE (1-18:1, 2-16:1) diacylglycerol (1-16:0, 2-16:1) acyltransferase, ER membrane (No1) (r_2887No1)
   diglyceride (1-16:0, 2-16:1) [endoplasmic reticulum membrane] + phosphatidylethanolamine (1-18:1, 2-16:1) [endoplasmic reticulum membrane] + 0.080221 prot_O94680 [cytoplasm] -> triglyceride (1-16:0, 2-16:1, 3-16:1) [endoplasmic reticulum membrane] + 1-acylglycerophosphoethanolamine (18:1) [endoplasmic reticulum membrane]
   Genes: PDAT_SCHPO

33. PC (1-16:0, 2-16:1) diacylglycerol (1-16:0, 2-16:1) acyltransferase, ER membrane (reversible) (No1) (r_2948_REVNo1)
   triglyceride (1-16:0, 2-16:1, 3-16:1) [endoplasmic reticulum membrane] + 1-acylglycerophosphocholine (16:0) [endoplasmic reticulum membrane] + 0.080221 prot_O94680 [cytoplasm] -> diglyceride (1-16:0, 2-16:1) [endoplasmic reticulum membrane] + phosphatidylcholine (1-16:0, 2-16:1) [endoplasmic reticulum membrane]
   Genes: PDAT_SCHPO

34. PE (1-16:0, 2-18:1) diacylglycerol (1-16:0, 2-16:1) acyltransferase, ER membrane (No1) (r_2888No1)
   diglyceride (1-16:0, 2-16:1) [endoplasmic reticulum membrane] + phosphatidylethanolamine (1-16:0, 2-18:1) [endoplasmic reticulum membrane] + 0.080221 prot_O94680 [cytoplasm] -> triglyceride (1-16:0, 2-16:1, 3-18:1) [endoplasmic reticulum membrane] + 1-acylglycerophosphoethanolamine (16:0) [endoplasmic reticulum membrane]
   Genes: PDAT_SCHPO

35. PE (1-16:1, 2-18:1) diacylglycerol (1-16:0, 2-16:1) acyltransferase, ER membrane (reversible) (No1) (r_2889_REVNo1)
   triglyceride (1-16:0, 2-16:1, 3-18:1) [endoplasmic reticulum membrane] + 1-acylglycerophosphoethanolamine (16:1) [endoplasmic reticulum membrane] + 0.080221 prot_O94680 [cytoplasm] -> diglyceride (1-16:0, 2-16:1) [endoplasmic reticulum membrane] + phosphatidylethanolamine (1-16:1, 2-18:1) [endoplasmic reticulum membrane]
   Genes: PDAT_SCHPO

36. PE (1-16:1, 2-18:1) diacylglycerol (1-16:0, 2-16:1) acyltransferase, ER membrane (No1) (r_2889No1)
   diglyceride (1-16:0, 2-16:1) [endoplasmic reticulum membrane] + phosphatidylethanolamine (1-16:1, 2-18:1) [endoplasmic reticulum membrane] + 0.080221 prot_O94680 [cytoplasm] -> triglyceride (1-16:0, 2-16:1, 3-18:1) [endoplasmic reticulum membrane] + 1-acylglycerophosphoethanolamine (16:1) [endoplasmic reticulum membrane]
   Genes: PDAT_SCHPO

37. PE (1-18:0, 2-18:1) diacylglycerol (1-16:0, 2-16:1) acyltransferase, ER membrane (reversible) (No1) (r_2890_REVNo1)
   triglyceride (1-16:0, 2-16:1, 3-18:1) [endoplasmic reticulum membrane] + 1-acylglycerophosphoethanolamine (18:0) [endoplasmic reticulum membrane] + 0.080221 prot_O94680 [cytoplasm] -> diglyceride (1-16:0, 2-16:1) [endoplasmic reticulum membrane] + phosphatidylethanolamine (1-18:0, 2-18:1) [endoplasmic reticulum membrane]
   Genes: PDAT_SCHPO

38. PE (1-18:0, 2-18:1) diacylglycerol (1-16:0, 2-16:1) acyltransferase, ER membrane (No1) (r_2890No1)
   diglyceride (1-16:0, 2-16:1) [endoplasmic reticulum membrane] + phosphatidylethanolamine (1-18:0, 2-18:1) [endoplasmic reticulum membrane] + 0.080221 prot_O94680 [cytoplasm] -> triglyceride (1-16:0, 2-16:1, 3-18:1) [endoplasmic reticulum membrane] + 1-acylglycerophosphoethanolamine (18:0) [endoplasmic reticulum membrane]
   Genes: PDAT_SCHPO

39. PE (1-18:1, 2-18:1) diacylglycerol (1-16:0, 2-16:1) acyltransferase, ER membrane (reversible) (No1) (r_2891_REVNo1)
   triglyceride (1-16:0, 2-16:1, 3-18:1) [endoplasmic reticulum membrane] + 1-acylglycerophosphoethanolamine (18:1) [endoplasmic reticulum membrane] + 0.080221 prot_O94680 [cytoplasm] -> diglyceride (1-16:0, 2-16:1) [endoplasmic reticulum membrane] + phosphatidylethanolamine (1-18:1, 2-18:1) [endoplasmic reticulum membrane]
   Genes: PDAT_SCHPO

40. PE (1-18:1, 2-18:1) diacylglycerol (1-16:0, 2-16:1) acyltransferase, ER membrane (No1) (r_2891No1)
   diglyceride (1-16:0, 2-16:1) [endoplasmic reticulum membrane] + phosphatidylethanolamine (1-18:1, 2-18:1) [endoplasmic reticulum membrane] + 0.080221 prot_O94680 [cytoplasm] -> triglyceride (1-16:0, 2-16:1, 3-18:1) [endoplasmic reticulum membrane] + 1-acylglycerophosphoethanolamine (18:1) [endoplasmic reticulum membrane]
   Genes: PDAT_SCHPO

41. PC (1-16:0, 2-18:1) diacylglycerol (1-16:0, 2-16:1) acyltransferase, ER membrane (reversible) (No1) (r_2952_REVNo1)
   triglyceride (1-16:0, 2-16:1, 3-18:1) [endoplasmic reticulum membrane] + 1-acylglycerophosphocholine (16:0) [endoplasmic reticulum membrane] + 0.080221 prot_O94680 [cytoplasm] -> diglyceride (1-16:0, 2-16:1) [endoplasmic reticulum membrane] + phosphatidylcholine (1-16:0, 2-18:1) [endoplasmic reticulum membrane]
   Genes: PDAT_SCHPO

42. PC (1-16:0, 2-16:1) diacylglycerol (1-16:0, 2-16:1) acyltransferase, ER membrane (No1) (r_2948No1)
   diglyceride (1-16:0, 2-16:1) [endoplasmic reticulum membrane] + phosphatidylcholine (1-16:0, 2-16:1) [endoplasmic reticulum membrane] + 0.080221 prot_O94680 [cytoplasm] -> triglyceride (1-16:0, 2-16:1, 3-16:1) [endoplasmic reticulum membrane] + 1-acylglycerophosphocholine (16:0) [endoplasmic reticulum membrane]
   Genes: PDAT_SCHPO

43. PC (1-16:1, 2-16:1) diacylglycerol (1-16:0, 2-16:1) acyltransferase, ER membrane (reversible) (No1) (r_2949_REVNo1)
   triglyceride (1-16:0, 2-16:1, 3-16:1) [endoplasmic reticulum membrane] + 1-acylglycerophosphocholine (16:1) [endoplasmic reticulum membrane] + 0.080221 prot_O94680 [cytoplasm] -> diglyceride (1-16:0, 2-16:1) [endoplasmic reticulum membrane] + phosphatidylcholine (1-16:1, 2-16:1) [endoplasmic reticulum membrane]
   Genes: PDAT_SCHPO

44. PC (1-16:1, 2-16:1) diacylglycerol (1-16:0, 2-16:1) acyltransferase, ER membrane (No1) (r_2949No1)
   diglyceride (1-16:0, 2-16:1) [endoplasmic reticulum membrane] + phosphatidylcholine (1-16:1, 2-16:1) [endoplasmic reticulum membrane] + 0.080221 prot_O94680 [cytoplasm] -> triglyceride (1-16:0, 2-16:1, 3-16:1) [endoplasmic reticulum membrane] + 1-acylglycerophosphocholine (16:1) [endoplasmic reticulum membrane]
   Genes: PDAT_SCHPO

45. PC (1-18:0, 2-16:1) diacylglycerol (1-16:0, 2-16:1) acyltransferase, ER membrane (reversible) (No1) (r_2950_REVNo1)
   triglyceride (1-16:0, 2-16:1, 3-16:1) [endoplasmic reticulum membrane] + 1-acylglycerophosphocholine (18:0) [endoplasmic reticulum membrane] + 0.080221 prot_O94680 [cytoplasm] -> diglyceride (1-16:0, 2-16:1) [endoplasmic reticulum membrane] + phosphatidylcholine (1-18:0, 2-16:1) [endoplasmic reticulum membrane]
   Genes: PDAT_SCHPO

46. PC (1-18:0, 2-16:1) diacylglycerol (1-16:0, 2-16:1) acyltransferase, ER membrane (No1) (r_2950No1)
   diglyceride (1-16:0, 2-16:1) [endoplasmic reticulum membrane] + phosphatidylcholine (1-18:0, 2-16:1) [endoplasmic reticulum membrane] + 0.080221 prot_O94680 [cytoplasm] -> triglyceride (1-16:0, 2-16:1, 3-16:1) [endoplasmic reticulum membrane] + 1-acylglycerophosphocholine (18:0) [endoplasmic reticulum membrane]
   Genes: PDAT_SCHPO

47. PC (1-18:1, 2-16:1) diacylglycerol (1-16:0, 2-16:1) acyltransferase, ER membrane (reversible) (No1) (r_2951_REVNo1)
   triglyceride (1-16:0, 2-16:1, 3-16:1) [endoplasmic reticulum membrane] + 1-acylglycerophosphocholine (18:1) [endoplasmic reticulum membrane] + 0.080221 prot_O94680 [cytoplasm] -> diglyceride (1-16:0, 2-16:1) [endoplasmic reticulum membrane] + phosphatidylcholine (1-18:1, 2-16:1) [endoplasmic reticulum membrane]
   Genes: PDAT_SCHPO

48. PC (1-18:1, 2-16:1) diacylglycerol (1-16:0, 2-16:1) acyltransferase, ER membrane (No1) (r_2951No1)
   diglyceride (1-16:0, 2-16:1) [endoplasmic reticulum membrane] + phosphatidylcholine (1-18:1, 2-16:1) [endoplasmic reticulum membrane] + 0.080221 prot_O94680 [cytoplasm] -> triglyceride (1-16:0, 2-16:1, 3-16:1) [endoplasmic reticulum membrane] + 1-acylglycerophosphocholine (18:1) [endoplasmic reticulum membrane]
   Genes: PDAT_SCHPO

49. PC (1-18:1, 2-18:1) diacylglycerol (1-16:0, 2-16:1) acyltransferase, ER membrane (reversible) (No1) (r_2955_REVNo1)
   triglyceride (1-16:0, 2-16:1, 3-18:1) [endoplasmic reticulum membrane] + 1-acylglycerophosphocholine (18:1) [endoplasmic reticulum membrane] + 0.080221 prot_O94680 [cytoplasm] -> diglyceride (1-16:0, 2-16:1) [endoplasmic reticulum membrane] + phosphatidylcholine (1-18:1, 2-18:1) [endoplasmic reticulum membrane]
   Genes: PDAT_SCHPO

50. PC (1-16:0, 2-18:1) diacylglycerol (1-16:0, 2-16:1) acyltransferase, ER membrane (No1) (r_2952No1)
   diglyceride (1-16:0, 2-16:1) [endoplasmic reticulum membrane] + phosphatidylcholine (1-16:0, 2-18:1) [endoplasmic reticulum membrane] + 0.080221 prot_O94680 [cytoplasm] -> triglyceride (1-16:0, 2-16:1, 3-18:1) [endoplasmic reticulum membrane] + 1-acylglycerophosphocholine (16:0) [endoplasmic reticulum membrane]
   Genes: PDAT_SCHPO

51. PC (1-16:1, 2-18:1) diacylglycerol (1-16:0, 2-16:1) acyltransferase, ER membrane (reversible) (No1) (r_2953_REVNo1)
   triglyceride (1-16:0, 2-16:1, 3-18:1) [endoplasmic reticulum membrane] + 1-acylglycerophosphocholine (16:1) [endoplasmic reticulum membrane] + 0.080221 prot_O94680 [cytoplasm] -> diglyceride (1-16:0, 2-16:1) [endoplasmic reticulum membrane] + phosphatidylcholine (1-16:1, 2-18:1) [endoplasmic reticulum membrane]
   Genes: PDAT_SCHPO

52. PC (1-16:1, 2-18:1) diacylglycerol (1-16:0, 2-16:1) acyltransferase, ER membrane (No1) (r_2953No1)
   diglyceride (1-16:0, 2-16:1) [endoplasmic reticulum membrane] + phosphatidylcholine (1-16:1, 2-18:1) [endoplasmic reticulum membrane] + 0.080221 prot_O94680 [cytoplasm] -> triglyceride (1-16:0, 2-16:1, 3-18:1) [endoplasmic reticulum membrane] + 1-acylglycerophosphocholine (16:1) [endoplasmic reticulum membrane]
   Genes: PDAT_SCHPO

53. PC (1-18:0, 2-18:1) diacylglycerol (1-16:0, 2-16:1) acyltransferase, ER membrane (reversible) (No1) (r_2954_REVNo1)
   triglyceride (1-16:0, 2-16:1, 3-18:1) [endoplasmic reticulum membrane] + 1-acylglycerophosphocholine (18:0) [endoplasmic reticulum membrane] + 0.080221 prot_O94680 [cytoplasm] -> diglyceride (1-16:0, 2-16:1) [endoplasmic reticulum membrane] + phosphatidylcholine (1-18:0, 2-18:1) [endoplasmic reticulum membrane]
   Genes: PDAT_SCHPO

54. PC (1-18:0, 2-18:1) diacylglycerol (1-16:0, 2-16:1) acyltransferase, ER membrane (No1) (r_2954No1)
   diglyceride (1-16:0, 2-16:1) [endoplasmic reticulum membrane] + phosphatidylcholine (1-18:0, 2-18:1) [endoplasmic reticulum membrane] + 0.080221 prot_O94680 [cytoplasm] -> triglyceride (1-16:0, 2-16:1, 3-18:1) [endoplasmic reticulum membrane] + 1-acylglycerophosphocholine (18:0) [endoplasmic reticulum membrane]
   Genes: PDAT_SCHPO

55. PC (1-18:0, 2-16:1) diacylglycerol (1-16:1, 2-16:1) acyltransferase, ER membrane (reversible) (No1) (r_2958_REVNo1)
   triglyceride (1-16:1, 2-16:1, 3-16:1) [endoplasmic reticulum membrane] + 1-acylglycerophosphocholine (18:0) [endoplasmic reticulum membrane] + 0.080221 prot_O94680 [cytoplasm] -> diglyceride (1-16:1, 2-16:1) [endoplasmic reticulum membrane] + phosphatidylcholine (1-18:0, 2-16:1) [endoplasmic reticulum membrane]
   Genes: PDAT_SCHPO

56. diacylglycerol acyltransferase (1-16:1, 2-16:1, 3-16:0), ER membrane (arm) (arm_r_2370)
   palmitoyl-CoA + diglyceride (1-16:1, 2-16:1) -> pmet_r_2370  (endoplasmic reticulum membrane)
   Genes: AREH1_SCHPO or DGAT2_SCHPO

57. diacylglycerol acyltransferase (1-16:1, 2-16:1, 3-16:0), ER membrane (No1) (r_2370No1)
   2.69e-08 prot_Q10269 [cytoplasm] + pmet_r_2370 [endoplasmic reticulum membrane] -> coenzyme A [endoplasmic reticulum membrane] + triglyceride (1-16:1, 2-16:1, 3-16:0) [endoplasmic reticulum membrane]
   Genes: AREH1_SCHPO

58. diacylglycerol acyltransferase (1-16:1, 2-16:1, 3-16:0), ER membrane (No2) (r_2370No2)
   0.00032051 prot_O74850 [cytoplasm] + pmet_r_2370 [endoplasmic reticulum membrane] -> coenzyme A [endoplasmic reticulum membrane] + triglyceride (1-16:1, 2-16:1, 3-16:0) [endoplasmic reticulum membrane]
   Genes: DGAT2_SCHPO

59. diacylglycerol acyltransferase (1-16:1, 2-16:1, 3-16:1), ER membrane (arm) (arm_r_2378)
   palmitoleoyl-CoA(4-) + diglyceride (1-16:1, 2-16:1) -> pmet_r_2378  (endoplasmic reticulum membrane)
   Genes: AREH1_SCHPO or DGAT2_SCHPO

60. diacylglycerol acyltransferase (1-16:1, 2-16:1, 3-16:1), ER membrane (No1) (r_2378No1)
   2.69e-08 prot_Q10269 [cytoplasm] + pmet_r_2378 [endoplasmic reticulum membrane] -> coenzyme A [endoplasmic reticulum membrane] + triglyceride (1-16:1, 2-16:1, 3-16:1) [endoplasmic reticulum membrane]
   Genes: AREH1_SCHPO

61. PE (1-16:0, 2-16:1) diacylglycerol (1-16:1, 2-16:1) acyltransferase, ER membrane (reversible) (No1) (r_2892_REVNo1)
   triglyceride (1-16:1, 2-16:1, 3-16:1) [endoplasmic reticulum membrane] + 1-acylglycerophosphoethanolamine (16:0) [endoplasmic reticulum membrane] + 0.080221 prot_O94680 [cytoplasm] -> diglyceride (1-16:1, 2-16:1) [endoplasmic reticulum membrane] + phosphatidylethanolamine (1-16:0, 2-16:1) [endoplasmic reticulum membrane]
   Genes: PDAT_SCHPO

62. diacylglycerol acyltransferase (1-16:1, 2-16:1, 3-18:0), ER membrane (arm) (arm_r_2386)
   stearoyl-CoA + diglyceride (1-16:1, 2-16:1) -> pmet_r_2386  (endoplasmic reticulum membrane)
   Genes: AREH1_SCHPO or DGAT2_SCHPO

63. diacylglycerol acyltransferase (1-16:1, 2-16:1, 3-18:0), ER membrane (No1) (r_2386No1)
   2.69e-08 prot_Q10269 [cytoplasm] + pmet_r_2386 [endoplasmic reticulum membrane] -> coenzyme A [endoplasmic reticulum membrane] + triglyceride (1-16:1, 2-16:1, 3-18:0) [endoplasmic reticulum membrane]
   Genes: AREH1_SCHPO

64. diacylglycerol acyltransferase (1-16:1, 2-16:1, 3-18:0), ER membrane (No2) (r_2386No2)
   0.00032051 prot_O74850 [cytoplasm] + pmet_r_2386 [endoplasmic reticulum membrane] -> coenzyme A [endoplasmic reticulum membrane] + triglyceride (1-16:1, 2-16:1, 3-18:0) [endoplasmic reticulum membrane]
   Genes: DGAT2_SCHPO

65. diacylglycerol acyltransferase (1-16:1, 2-16:1, 3-18:1), ER membrane (arm) (arm_r_2394)
   oleoyl-CoA + diglyceride (1-16:1, 2-16:1) -> pmet_r_2394  (endoplasmic reticulum membrane)
   Genes: AREH1_SCHPO or DGAT2_SCHPO

66. diacylglycerol acyltransferase (1-16:1, 2-16:1, 3-18:1), ER membrane (No1) (r_2394No1)
   2.69e-08 prot_Q10269 [cytoplasm] + pmet_r_2394 [endoplasmic reticulum membrane] -> coenzyme A [endoplasmic reticulum membrane] + triglyceride (1-16:1, 2-16:1, 3-18:1) [endoplasmic reticulum membrane]
   Genes: AREH1_SCHPO

67. PE (1-16:0, 2-18:1) diacylglycerol (1-16:1, 2-16:1) acyltransferase, ER membrane (reversible) (No1) (r_2896_REVNo1)
   triglyceride (1-16:1, 2-16:1, 3-18:1) [endoplasmic reticulum membrane] + 1-acylglycerophosphoethanolamine (16:0) [endoplasmic reticulum membrane] + 0.080221 prot_O94680 [cytoplasm] -> diglyceride (1-16:1, 2-16:1) [endoplasmic reticulum membrane] + phosphatidylethanolamine (1-16:0, 2-18:1) [endoplasmic reticulum membrane]
   Genes: PDAT_SCHPO

68. PE (1-16:0, 2-16:1) diacylglycerol (1-16:1, 2-16:1) acyltransferase, ER membrane (No1) (r_2892No1)
   diglyceride (1-16:1, 2-16:1) [endoplasmic reticulum membrane] + phosphatidylethanolamine (1-16:0, 2-16:1) [endoplasmic reticulum membrane] + 0.080221 prot_O94680 [cytoplasm] -> triglyceride (1-16:1, 2-16:1, 3-16:1) [endoplasmic reticulum membrane] + 1-acylglycerophosphoethanolamine (16:0) [endoplasmic reticulum membrane]
   Genes: PDAT_SCHPO

69. PE (1-16:1, 2-16:1) diacylglycerol (1-16:1, 2-16:1) acyltransferase, ER membrane (reversible) (No1) (r_2893_REVNo1)
   triglyceride (1-16:1, 2-16:1, 3-16:1) [endoplasmic reticulum membrane] + 1-acylglycerophosphoethanolamine (16:1) [endoplasmic reticulum membrane] + 0.080221 prot_O94680 [cytoplasm] -> diglyceride (1-16:1, 2-16:1) [endoplasmic reticulum membrane] + phosphatidylethanolamine (1-16:1, 2-16:1) [endoplasmic reticulum membrane]
   Genes: PDAT_SCHPO

70. PE (1-16:1, 2-16:1) diacylglycerol (1-16:1, 2-16:1) acyltransferase, ER membrane (No1) (r_2893No1)
   diglyceride (1-16:1, 2-16:1) [endoplasmic reticulum membrane] + phosphatidylethanolamine (1-16:1, 2-16:1) [endoplasmic reticulum membrane] + 0.080221 prot_O94680 [cytoplasm] -> triglyceride (1-16:1, 2-16:1, 3-16:1) [endoplasmic reticulum membrane] + 1-acylglycerophosphoethanolamine (16:1) [endoplasmic reticulum membrane]
   Genes: PDAT_SCHPO

71. PE (1-18:0, 2-16:1) diacylglycerol (1-16:1, 2-16:1) acyltransferase, ER membrane (reversible) (No1) (r_2894_REVNo1)
   triglyceride (1-16:1, 2-16:1, 3-16:1) [endoplasmic reticulum membrane] + 1-acylglycerophosphoethanolamine (18:0) [endoplasmic reticulum membrane] + 0.080221 prot_O94680 [cytoplasm] -> diglyceride (1-16:1, 2-16:1) [endoplasmic reticulum membrane] + phosphatidylethanolamine (1-18:0, 2-16:1) [endoplasmic reticulum membrane]
   Genes: PDAT_SCHPO

72. PE (1-18:0, 2-16:1) diacylglycerol (1-16:1, 2-16:1) acyltransferase, ER membrane (No1) (r_2894No1)
   diglyceride (1-16:1, 2-16:1) [endoplasmic reticulum membrane] + phosphatidylethanolamine (1-18:0, 2-16:1) [endoplasmic reticulum membrane] + 0.080221 prot_O94680 [cytoplasm] -> triglyceride (1-16:1, 2-16:1, 3-16:1) [endoplasmic reticulum membrane] + 1-acylglycerophosphoethanolamine (18:0) [endoplasmic reticulum membrane]
   Genes: PDAT_SCHPO

73. PE (1-18:1, 2-16:1) diacylglycerol (1-16:1, 2-16:1) acyltransferase, ER membrane (reversible) (No1) (r_2895_REVNo1)
   triglyceride (1-16:1, 2-16:1, 3-16:1) [endoplasmic reticulum membrane] + 1-acylglycerophosphoethanolamine (18:1) [endoplasmic reticulum membrane] + 0.080221 prot_O94680 [cytoplasm] -> diglyceride (1-16:1, 2-16:1) [endoplasmic reticulum membrane] + phosphatidylethanolamine (1-18:1, 2-16:1) [endoplasmic reticulum membrane]
   Genes: PDAT_SCHPO

74. PE (1-18:1, 2-16:1) diacylglycerol (1-16:1, 2-16:1) acyltransferase, ER membrane (No1) (r_2895No1)
   diglyceride (1-16:1, 2-16:1) [endoplasmic reticulum membrane] + phosphatidylethanolamine (1-18:1, 2-16:1) [endoplasmic reticulum membrane] + 0.080221 prot_O94680 [cytoplasm] -> triglyceride (1-16:1, 2-16:1, 3-16:1) [endoplasmic reticulum membrane] + 1-acylglycerophosphoethanolamine (18:1) [endoplasmic reticulum membrane]
   Genes: PDAT_SCHPO

75. PC (1-16:0, 2-16:1) diacylglycerol (1-16:1, 2-16:1) acyltransferase, ER membrane (reversible) (No1) (r_2956_REVNo1)
   triglyceride (1-16:1, 2-16:1, 3-16:1) [endoplasmic reticulum membrane] + 1-acylglycerophosphocholine (16:0) [endoplasmic reticulum membrane] + 0.080221 prot_O94680 [cytoplasm] -> diglyceride (1-16:1, 2-16:1) [endoplasmic reticulum membrane] + phosphatidylcholine (1-16:0, 2-16:1) [endoplasmic reticulum membrane]
   Genes: PDAT_SCHPO

76. PE (1-16:0, 2-18:1) diacylglycerol (1-16:1, 2-16:1) acyltransferase, ER membrane (No1) (r_2896No1)
   diglyceride (1-16:1, 2-16:1) [endoplasmic reticulum membrane] + phosphatidylethanolamine (1-16:0, 2-18:1) [endoplasmic reticulum membrane] + 0.080221 prot_O94680 [cytoplasm] -> triglyceride (1-16:1, 2-16:1, 3-18:1) [endoplasmic reticulum membrane] + 1-acylglycerophosphoethanolamine (16:0) [endoplasmic reticulum membrane]
   Genes: PDAT_SCHPO

77. PE (1-16:1, 2-18:1) diacylglycerol (1-16:1, 2-16:1) acyltransferase, ER membrane (reversible) (No1) (r_2897_REVNo1)
   triglyceride (1-16:1, 2-16:1, 3-18:1) [endoplasmic reticulum membrane] + 1-acylglycerophosphoethanolamine (16:1) [endoplasmic reticulum membrane] + 0.080221 prot_O94680 [cytoplasm] -> diglyceride (1-16:1, 2-16:1) [endoplasmic reticulum membrane] + phosphatidylethanolamine (1-16:1, 2-18:1) [endoplasmic reticulum membrane]
   Genes: PDAT_SCHPO

78. PE (1-16:1, 2-18:1) diacylglycerol (1-16:1, 2-16:1) acyltransferase, ER membrane (No1) (r_2897No1)
   diglyceride (1-16:1, 2-16:1) [endoplasmic reticulum membrane] + phosphatidylethanolamine (1-16:1, 2-18:1) [endoplasmic reticulum membrane] + 0.080221 prot_O94680 [cytoplasm] -> triglyceride (1-16:1, 2-16:1, 3-18:1) [endoplasmic reticulum membrane] + 1-acylglycerophosphoethanolamine (16:1) [endoplasmic reticulum membrane]
   Genes: PDAT_SCHPO

79. PE (1-18:0, 2-18:1) diacylglycerol (1-16:1, 2-16:1) acyltransferase, ER membrane (reversible) (No1) (r_2898_REVNo1)
   triglyceride (1-16:1, 2-16:1, 3-18:1) [endoplasmic reticulum membrane] + 1-acylglycerophosphoethanolamine (18:0) [endoplasmic reticulum membrane] + 0.080221 prot_O94680 [cytoplasm] -> diglyceride (1-16:1, 2-16:1) [endoplasmic reticulum membrane] + phosphatidylethanolamine (1-18:0, 2-18:1) [endoplasmic reticulum membrane]
   Genes: PDAT_SCHPO

80. PE (1-18:0, 2-18:1) diacylglycerol (1-16:1, 2-16:1) acyltransferase, ER membrane (No1) (r_2898No1)
   diglyceride (1-16:1, 2-16:1) [endoplasmic reticulum membrane] + phosphatidylethanolamine (1-18:0, 2-18:1) [endoplasmic reticulum membrane] + 0.080221 prot_O94680 [cytoplasm] -> triglyceride (1-16:1, 2-16:1, 3-18:1) [endoplasmic reticulum membrane] + 1-acylglycerophosphoethanolamine (18:0) [endoplasmic reticulum membrane]
   Genes: PDAT_SCHPO

81. PE (1-18:1, 2-18:1) diacylglycerol (1-16:1, 2-16:1) acyltransferase, ER membrane (reversible) (No1) (r_2899_REVNo1)
   triglyceride (1-16:1, 2-16:1, 3-18:1) [endoplasmic reticulum membrane] + 1-acylglycerophosphoethanolamine (18:1) [endoplasmic reticulum membrane] + 0.080221 prot_O94680 [cytoplasm] -> diglyceride (1-16:1, 2-16:1) [endoplasmic reticulum membrane] + phosphatidylethanolamine (1-18:1, 2-18:1) [endoplasmic reticulum membrane]
   Genes: PDAT_SCHPO

82. PE (1-18:1, 2-18:1) diacylglycerol (1-16:1, 2-16:1) acyltransferase, ER membrane (No1) (r_2899No1)
   diglyceride (1-16:1, 2-16:1) [endoplasmic reticulum membrane] + phosphatidylethanolamine (1-18:1, 2-18:1) [endoplasmic reticulum membrane] + 0.080221 prot_O94680 [cytoplasm] -> triglyceride (1-16:1, 2-16:1, 3-18:1) [endoplasmic reticulum membrane] + 1-acylglycerophosphoethanolamine (18:1) [endoplasmic reticulum membrane]
   Genes: PDAT_SCHPO

83. PC (1-16:0, 2-18:1) diacylglycerol (1-16:1, 2-16:1) acyltransferase, ER membrane (reversible) (No1) (r_2960_REVNo1)
   triglyceride (1-16:1, 2-16:1, 3-18:1) [endoplasmic reticulum membrane] + 1-acylglycerophosphocholine (16:0) [endoplasmic reticulum membrane] + 0.080221 prot_O94680 [cytoplasm] -> diglyceride (1-16:1, 2-16:1) [endoplasmic reticulum membrane] + phosphatidylcholine (1-16:0, 2-18:1) [endoplasmic reticulum membrane]
   Genes: PDAT_SCHPO

84. PC (1-16:0, 2-16:1) diacylglycerol (1-16:1, 2-16:1) acyltransferase, ER membrane (No1) (r_2956No1)
   diglyceride (1-16:1, 2-16:1) [endoplasmic reticulum membrane] + phosphatidylcholine (1-16:0, 2-16:1) [endoplasmic reticulum membrane] + 0.080221 prot_O94680 [cytoplasm] -> triglyceride (1-16:1, 2-16:1, 3-16:1) [endoplasmic reticulum membrane] + 1-acylglycerophosphocholine (16:0) [endoplasmic reticulum membrane]
   Genes: PDAT_SCHPO

85. PC (1-16:1, 2-16:1) diacylglycerol (1-16:1, 2-16:1) acyltransferase, ER membrane (reversible) (No1) (r_2957_REVNo1)
   triglyceride (1-16:1, 2-16:1, 3-16:1) [endoplasmic reticulum membrane] + 1-acylglycerophosphocholine (16:1) [endoplasmic reticulum membrane] + 0.080221 prot_O94680 [cytoplasm] -> diglyceride (1-16:1, 2-16:1) [endoplasmic reticulum membrane] + phosphatidylcholine (1-16:1, 2-16:1) [endoplasmic reticulum membrane]
   Genes: PDAT_SCHPO

86. PC (1-16:1, 2-16:1) diacylglycerol (1-16:1, 2-16:1) acyltransferase, ER membrane (No1) (r_2957No1)
   diglyceride (1-16:1, 2-16:1) [endoplasmic reticulum membrane] + phosphatidylcholine (1-16:1, 2-16:1) [endoplasmic reticulum membrane] + 0.080221 prot_O94680 [cytoplasm] -> triglyceride (1-16:1, 2-16:1, 3-16:1) [endoplasmic reticulum membrane] + 1-acylglycerophosphocholine (16:1) [endoplasmic reticulum membrane]
   Genes: PDAT_SCHPO

87. PC (1-18:1, 2-16:1) diacylglycerol (1-16:1, 2-16:1) acyltransferase, ER membrane (reversible) (No1) (r_2959_REVNo1)
   triglyceride (1-16:1, 2-16:1, 3-16:1) [endoplasmic reticulum membrane] + 1-acylglycerophosphocholine (18:1) [endoplasmic reticulum membrane] + 0.080221 prot_O94680 [cytoplasm] -> diglyceride (1-16:1, 2-16:1) [endoplasmic reticulum membrane] + phosphatidylcholine (1-18:1, 2-16:1) [endoplasmic reticulum membrane]
   Genes: PDAT_SCHPO

88. PC (1-18:0, 2-16:1) diacylglycerol (1-16:1, 2-16:1) acyltransferase, ER membrane (No1) (r_2958No1)
   diglyceride (1-16:1, 2-16:1) [endoplasmic reticulum membrane] + phosphatidylcholine (1-18:0, 2-16:1) [endoplasmic reticulum membrane] + 0.080221 prot_O94680 [cytoplasm] -> triglyceride (1-16:1, 2-16:1, 3-16:1) [endoplasmic reticulum membrane] + 1-acylglycerophosphocholine (18:0) [endoplasmic reticulum membrane]
   Genes: PDAT_SCHPO

89. PC (1-18:0, 2-18:1) diacylglycerol (1-16:1, 2-16:1) acyltransferase, ER membrane (reversible) (No1) (r_2962_REVNo1)
   triglyceride (1-16:1, 2-16:1, 3-18:1) [endoplasmic reticulum membrane] + 1-acylglycerophosphocholine (18:0) [endoplasmic reticulum membrane] + 0.080221 prot_O94680 [cytoplasm] -> diglyceride (1-16:1, 2-16:1) [endoplasmic reticulum membrane] + phosphatidylcholine (1-18:0, 2-18:1) [endoplasmic reticulum membrane]
   Genes: PDAT_SCHPO

90. PC (1-18:1, 2-16:1) diacylglycerol (1-16:1, 2-16:1) acyltransferase, ER membrane (No1) (r_2959No1)
   diglyceride (1-16:1, 2-16:1) [endoplasmic reticulum membrane] + phosphatidylcholine (1-18:1, 2-16:1) [endoplasmic reticulum membrane] + 0.080221 prot_O94680 [cytoplasm] -> triglyceride (1-16:1, 2-16:1, 3-16:1) [endoplasmic reticulum membrane] + 1-acylglycerophosphocholine (18:1) [endoplasmic reticulum membrane]
   Genes: PDAT_SCHPO

91. PC (1-18:1, 2-18:1) diacylglycerol (1-16:1, 2-16:1) acyltransferase, ER membrane (reversible) (No1) (r_2963_REVNo1)
   triglyceride (1-16:1, 2-16:1, 3-18:1) [endoplasmic reticulum membrane] + 1-acylglycerophosphocholine (18:1) [endoplasmic reticulum membrane] + 0.080221 prot_O94680 [cytoplasm] -> diglyceride (1-16:1, 2-16:1) [endoplasmic reticulum membrane] + phosphatidylcholine (1-18:1, 2-18:1) [endoplasmic reticulum membrane]
   Genes: PDAT_SCHPO

92. PC (1-16:0, 2-18:1) diacylglycerol (1-16:1, 2-16:1) acyltransferase, ER membrane (No1) (r_2960No1)
   diglyceride (1-16:1, 2-16:1) [endoplasmic reticulum membrane] + phosphatidylcholine (1-16:0, 2-18:1) [endoplasmic reticulum membrane] + 0.080221 prot_O94680 [cytoplasm] -> triglyceride (1-16:1, 2-16:1, 3-18:1) [endoplasmic reticulum membrane] + 1-acylglycerophosphocholine (16:0) [endoplasmic reticulum membrane]
   Genes: PDAT_SCHPO

93. PC (1-16:1, 2-18:1) diacylglycerol (1-16:1, 2-16:1) acyltransferase, ER membrane (reversible) (No1) (r_2961_REVNo1)
   triglyceride (1-16:1, 2-16:1, 3-18:1) [endoplasmic reticulum membrane] + 1-acylglycerophosphocholine (16:1) [endoplasmic reticulum membrane] + 0.080221 prot_O94680 [cytoplasm] -> diglyceride (1-16:1, 2-16:1) [endoplasmic reticulum membrane] + phosphatidylcholine (1-16:1, 2-18:1) [endoplasmic reticulum membrane]
   Genes: PDAT_SCHPO

94. PC (1-16:1, 2-18:1) diacylglycerol (1-16:1, 2-16:1) acyltransferase, ER membrane (No1) (r_2961No1)
   diglyceride (1-16:1, 2-16:1) [endoplasmic reticulum membrane] + phosphatidylcholine (1-16:1, 2-18:1) [endoplasmic reticulum membrane] + 0.080221 prot_O94680 [cytoplasm] -> triglyceride (1-16:1, 2-16:1, 3-18:1) [endoplasmic reticulum membrane] + 1-acylglycerophosphocholine (16:1) [endoplasmic reticulum membrane]
   Genes: PDAT_SCHPO

95. PC (1-16:1, 2-16:1) diacylglycerol (1-18:0, 2-16:1) acyltransferase, ER membrane (reversible) (No1) (r_2965_REVNo1)
   triglyceride (1-18:0, 2-16:1, 3-16:1) [endoplasmic reticulum membrane] + 1-acylglycerophosphocholine (16:1) [endoplasmic reticulum membrane] + 0.080221 prot_O94680 [cytoplasm] -> diglyceride (1-18:0, 2-16:1) [endoplasmic reticulum membrane] + phosphatidylcholine (1-16:1, 2-16:1) [endoplasmic reticulum membrane]
   Genes: PDAT_SCHPO